α-amyrin biosynthesis

Organism: Eutrema salsugineum
Source: EsalsugineumCyc enzyme list, placed on PMN pathways by enzyme name (computationally predicted pathway/genome database)

Identifier: PWY-5377
Pathway class: Triterpenoid Biosynthesis
Evidence in the reference record: experimental
References: PMID 11247608

Summary (from the reference record of this pathway):
Thousands of nonsteroidal triterpenes have been identified, though functions for specific compounds remain to be determined. The triterpene α-amyrin is synthesized from oxidosqualene by a multifunctional 2,3-oxidosqualene-triterpene cyclase, β-amyrin synthase. This enzyme catalyzes the cyclization, rearrangement and deprotonation of oxidosqualene to simultaneously form the triterpene compounds α-amyrin, β-amyrin, and lupeol[PMID 11247608].

Reaction steps:
1. (3S)-2,3-epoxy-2,3-dihydrosqualene => α-amyrin (EC 5.4.99.40; RXN-8434)
   enzyme: alpha-amyrin synthase, encoded by THHALV10002857M.G, THHALV10002812M.G, THHALV10007055M.G, THHALV10018165M.G, THHALV10018166M.G, THHALV10022563M.G

Genes (6): THHALV10002857M.G, THHALV10002812M.G, THHALV10007055M.G, THHALV10018165M.G, THHALV10018166M.G, THHALV10022563M.G
